Organism: Mycobacterium intracellulare ATCC 13950. Proteins placed by automatic annotation (unreviewed entries).

Member: pyridoxal 5'-phosphate synthase (glutamine hydrolyzing) (EC 4.3.3.6). Genes: pdxS (OCU_33120, H8IU71)
  aldehydo-D-ribose 5-phosphate + D-glyceraldehyde 3-phosphate + L-glutamine = pyridoxal 5'-phosphate + L-glutamate + phosphate + 3 H2O + H(+) [RHEA:31507]
Member: pyridoxal 5'-phosphate synthase (glutamine hydrolyzing) (EC 4.3.3.6); glutaminase (EC 3.5.1.2). Genes: pdxT (OCU_33100, H8IU69)
  aldehydo-D-ribose 5-phosphate + D-glyceraldehyde 3-phosphate + L-glutamine = pyridoxal 5'-phosphate + L-glutamate + phosphate + 3 H2O + H(+) [RHEA:31507]
  L-glutamine + H2O = L-glutamate + NH4(+) [RHEA:15889]

Pathway: pyridoxal 5'-phosphate biosynthesis (cofactor biosynthesis) in Mycobacterium intracellulare ATCC 13950.
